Organism: Neptunomonas concharum. Proteins placed by automatic annotation (unreviewed entries).

Member: aconitate hydratase (EC 4.2.1.3); 2-methylisocitrate dehydratase (EC 4.2.1.99). Genes: acnB (F0U83_08360, A0A5P1RFG3)
  citrate = D-threo-isocitrate [RHEA:10336]
  (2S,3R)-3-hydroxybutane-1,2,3-tricarboxylate = 2-methyl-cis-aconitate + H2O [RHEA:17941]
Member: methylisocitrate lyase (EC 4.1.3.30). Genes: prpB (F0U83_09600, A0A5P1RCG1)
  (2S,3R)-3-hydroxybutane-1,2,3-tricarboxylate = pyruvate + succinate [RHEA:16809]

Pathway: propanoate degradation (organic acid metabolism) in Neptunomonas concharum.
